A KEGG organism pathway
Organism: Aggregatibacter aphrophilus W10433 (Prokaryotes > Bacteria > other Gammaproteobacteria > Aggregatibacter)
Genes are placed on KEGG's reference pathway by orthology. The organism may not use every step.

[Interactions and regulation (reference wiring, genes placed by orthology)]
- Key: -> activation, -| inhibition, => induced expression, =| repressed expression, --- binding, -+- dissociation, ..> indirect effect, -/- lost interaction, ... state change.
- ADJ80_09135 [ompF] -> beta-Lactam antibiotics
- beta-Lactam antibiotics -| ADJ80_03705 [mrcA]; ADJ80_00180 [mrdA]; ADJ80_05515 [ftsI]; the complex of ADJ80_04055 [acrB] + ADJ80_04050 [acrA] + ADJ80_08140 [oprM]
- beta-Lactam antibiotics -> ADJ80_06815 [ampG]/ADJ80_04235 [ampG]; oppB group (oppB, oppD, ADJ80_10785 [oppA], ADJ80_10795 [oppC], ADJ80_10805 [oppF]) (indirect effect)
- oppB group -> ADJ80_05085 [nagZ] (indirect effect)
- ADJ80_06815 [ampG]/ADJ80_04235 [ampG] -> ADJ80_05085 [nagZ] (indirect effect)
- ADJ80_04045 [acrR] =| ADJ80_04050 [acrA]; ADJ80_04055 [acrB]; ADJ80_08140 [oprM]

[Genes]
- ADJ80_09135: hypothetical protein [K09476]
- ADJ80_06815: hypothetical protein [K08218]
- ADJ80_04235: MFS transporter [K08218]
- ADJ80_05085: beta-hexosaminidase [K01207; EC 3.2.1.52]
- ADJ80_10785: peptide ABC transporter substrate-binding protein [K15580]
- oppB (ADJ80_10790): oligopeptide transporter permease [K15581]
- ADJ80_10795: peptide ABC transporter permease [K15582]
- oppD (ADJ80_10800): oligopeptide transporter ATP-binding component [K15583]
- ADJ80_10805: peptide ABC transporter ATP-binding protein [K10823]
- ADJ80_04045: TetR family transcriptional regulator [K18136]
- ADJ80_04050: hypothetical protein [K03585]
- ADJ80_04055: transporter [K18138]
- ADJ80_08140: hypothetical protein [K18139]
- ADJ80_03705: penicillin-binding protein [K05366; EC 2.4.99.28, 3.4.16.4]
- ADJ80_00180: penicillin-binding protein 2 [K05515; EC 3.4.16.4]
- ADJ80_05515: peptidoglycan synthase [K03587; EC 3.4.16.4]

The pathway described above: beta-Lactam resistance - Aggregatibacter aphrophilus W10433
KEGG pathway aaz01501
Class: Human Diseases > Drug resistance: antimicrobial

The beta-lactam antibiotics are the most widely used group of antibiotics, which exert their effect by interfering with the structural crosslinking of peptidoglycans in bacterial cell walls. Over the past decades, a rapid increase in the number of beta-lactam-resistant clinical isolates is observed. Bacterial resistance to beta-lactam antibiotics can be achieved by any of the following strategies: producing inactivating enzymes called beta-lactamases, altering the beta-lactam targets of penicillin-binding proteins (PBPs), reducing transport of beta-lactams into the periplasmic space via changes in porins, and using the mechanisms for exclusion of beta-lactams by way of efflux pumps. Resistance may result from intrinsic properties of organisms, through gene mutations, and through plasmid- and transposon-specified genes.
